Plant polysaccharide degradation in Dysgonomonas mossii DSM 22836
Subsystem of AGORA2 Dysgonomonas mossii DSM 22836, a genome-scale metabolic model of Dysgonomonas mossii DSM 22836, version 2.01. It holds 5 reactions and 3 genes.

- Arabinotriose + 2 H2O → 3 L-arabinose in the periplasm. arabinotriose arabinosidase, periplasmatic, no gene assigned.
- H2O + Melibiose → D-Galactose + D-glucose in the cytosol. a-galactosidase (melibiose) (EC 3.2.1.22), encoded by HMPREF9456_RS12435 or HMPREF9456_RS03735 or HMPREF9456_RS03740.
- H2O + Stachyose ⇌ D-Galactose + Raffinose in the cytosol. a-galactosidase (stachyose) (EC 3.2.1.22), encoded by HMPREF9456_RS03735 or HMPREF9456_RS03740 or HMPREF9456_RS12435.
- H2O + Raffinose → D-Galactose + Sucrose in the cytosol. Raffinose galactohydrolase (EC 3.2.1.22), encoded by HMPREF9456_RS03740 or HMPREF9456_RS03735 or HMPREF9456_RS12435.
- H2O + Sucrose → D-Fructose + D-glucose in the cytosol. sucrose hydrolyzing enzyme (EC 3.2.1.26), no gene assigned.

Genes: HMPREF9456_RS12435, HMPREF9456_RS03735, HMPREF9456_RS03740